Blood group biosynthesis in Mus musculus
Subsystem of MMR (Mouse-GEM), a genome-scale metabolic model of Mus musculus. It holds 46 reactions and 14 genes.

1. HMR_8275, EC 2.4.1.206
   LacCer pool + UDP-N-acetylglucosamine -> lc3Cer + UDP  (Golgi apparatus)
   Genes: B3gnt5

2. HMR_8276, EC 2.4.1.-
   lc3Cer + UDP-galactose -> lc4Cer + UDP  (Golgi apparatus)
   Genes: B3galt5

3. HMR_8262, EC 2.4.1.69
   GDP-L-fucose + lc4Cer -> GDP + type I H glycolipid  (Golgi apparatus)
   Genes: Fut1 or Fut2

4. HMR_8263, EC 2.4.1.40
   type I H glycolipid + UDP-N-acetyl-D-galactosamine -> type I A glycolipid + UDP  (Golgi apparatus)
   Genes: Abo

5. HMR_8264, EC 2.4.1.65
   GDP-L-fucose + type I A glycolipid -> fucacgalfucgalacglcgalgluside heparan sulfate + GDP  (Golgi apparatus)
   Genes: Fut7

6. HMR_8267, EC 2.4.1.40
   type I H glycolipid + UDP-galactose -> type I B glycolipid + UDP  (Golgi apparatus)
   Genes: Abo

7. HMR_8268, EC 2.4.1.65
   GDP-L-fucose + type I B glycolipid -> fucgalfucgalacglcgalgluside heparan sulfate + GDP  (Golgi apparatus)
   Genes: Fut7

8. 3-Galactosyl-N-Acetylglucosaminide 4-Alpha-L-Fucosyltransferase, EC 2.4.1.65
   GDP-L-fucose + type I H glycolipid -> GDP + glycolipid  (Golgi apparatus)
   Genes: Fut7

9. HMR_8274, EC 2.4.1.65
   GDP-L-fucose + lc4Cer -> GDP + glycolipid  (Golgi apparatus)
   Genes: Fut7

10. HMR_8318, EC 2.4.99.6
   CMP-N-acetylneuraminate + lc4Cer -> acngalacglcgalgluside heparan sulfate + CMP  (Golgi apparatus)
   Genes: St3gal3 or St3gal4

11. HMR_8319, EC 2.4.1.65
   acngalacglcgalgluside heparan sulfate + GDP-L-fucose -> GDP + IV3Neu5Ac,III4Fuc-Lc4Cer  (Golgi apparatus)
   Genes: Fut7

12. HMR_8277, EC 2.4.1.-
   lc3Cer + UDP-galactose -> lactoneotetraosylceramide + UDP  (Golgi apparatus)
   Genes: B3gnt3

13. HMR_8278, EC 2.4.1.-
   lactoneotetraosylceramide + UDP-N-acetylglucosamine -> nLc5Cer + UDP  (Golgi apparatus)
   Genes: B3gnt2

14. HMR_8279, EC 2.4.1.-
   nLc5Cer [Golgi apparatus] + UDP-galactose [Golgi apparatus] -> nLc6Cer [cytosol] + UDP [Golgi apparatus]
   Genes: B3gnt3

15. HMR_8280, EC 2.4.1.69
   GDP-L-fucose + lactoneotetraosylceramide -> GDP + type II H glycolipid  (Golgi apparatus)
   Genes: Fut1 or Fut2

16. HMR_8281, EC 2.4.1.40
   type II H glycolipid + UDP-galactose -> galfuc12gal14acglcgalgluside heparan sulfate + UDP  (Golgi apparatus)
   Genes: Abo

17. HMR_8284, EC 2.4.1.40
   type II H glycolipid + UDP-N-acetyl-D-galactosamine -> acgalfuc12gal14acglcgalgluside heparan sulfate + UDP  (Golgi apparatus)
   Genes: Abo

18. HMR_8285, EC 2.4.1.-
   acgalfuc12gal14acglcgalgluside heparan sulfate + UDP-galactose -> galacgalfuc12gal14acglcgalgluside heparan sulfate + UDP  (Golgi apparatus)
   Genes: B3gnt3

19. HMR_8286, EC 2.4.1.69
   galacgalfuc12gal14acglcgalgluside heparan sulfate + GDP-L-fucose -> GDP + type III H glycolipid  (Golgi apparatus)
   Genes: Fut1 or Fut2

20. HMR_8288, EC 2.4.1.40
   type III H glycolipid + UDP-N-acetyl-D-galactosamine -> type III A glycolipid + UDP  (Golgi apparatus)
   Genes: Abo

21. HMR 8287, EC 2.4.1.-
   GDP-L-fucose + type II H glycolipid -> GDP + glycolipid  (Golgi apparatus)
   Genes: Fut9

22. HMR_8322, EC 2.4.1.-
   GDP-L-fucose + lactoneotetraosylceramide -> GDP + lacto-N-fucopentaosyl-III-ceramide  (Golgi apparatus)
   Genes: Fut9

23. HMR_8325, EC 2.4.99.10
   CMP-N-acetylneuraminate + lactoneotetraosylceramide -> CMP + sialyl-3-paragloboside  (Golgi apparatus)
   Genes: St3gal6

24. HMR_8326, EC 2.4.1.-
   GDP-L-fucose + sialyl-3-paragloboside -> GDP + IV3NeuAc,III3Fuc-nLc4Cer  (Golgi apparatus)
   Genes: Fut9

25. HMR_8327, EC 2.4.99.-
   CMP-N-acetylneuraminate + sialyl-3-paragloboside -> 3,8-LD1 + CMP  (Golgi apparatus)
   Genes: St8sia5

26. HMR_8291, EC 2.4.1.69
   GDP-L-fucose + nLc6Cer -> GDP + VI2Fuc-nLc6  (Golgi apparatus)
   Genes: Fut1 or Fut2

27. HMR_8292, EC 2.4.1.40
   UDP-N-acetyl-D-galactosamine + VI2Fuc-nLc6 -> acgalfucgalacglcgal14acglcgalgluside heparan sulfate + UDP  (Golgi apparatus)
   Genes: Abo

28. HMR_8293, EC 2.4.1.-
   acgalfucgalacglcgal14acglcgalgluside heparan sulfate + UDP-galactose -> galacgalfucgalacglcgal14acglcgalgluside heparan sulfate + UDP  (Golgi apparatus)
   Genes: B3gnt3

29. HMR_8294, EC 2.4.1.69
   galacgalfucgalacglcgal14acglcgalgluside heparan sulfate + GDP-L-fucose -> fucgalacgalfucgalacglcgal14acglcgalgluside heparan sulfate + GDP  (Golgi apparatus)
   Genes: Fut1 or Fut2

30. HMR_8295, EC 2.4.1.40
   fucgalacgalfucgalacglcgal14acglcgalgluside heparan sulfate + UDP-N-acetyl-D-galactosamine -> type IIIAb + UDP  (Golgi apparatus)
   Genes: Abo

31. HMR_8298, EC 2.4.1.40
   UDP-galactose + VI2Fuc-nLc6 -> galfucgalacglcgal14acglcgalgluside heparan sulfate + UDP  (Golgi apparatus)
   Genes: Abo

32. HMR_8330, EC 2.4.1.-
   GDP-L-fucose + VI2Fuc-nLc6 -> fucfucgalacglcgal14acglcgalgluside heparan sulfate + GDP  (Golgi apparatus)
   Genes: Fut9

33. HMR_8331, EC 2.4.1.-
   fucfucgalacglcgal14acglcgalgluside heparan sulfate + GDP-L-fucose -> fucfucfucgalacglcgal14acglcgalgluside heparan sulfate + GDP  (Golgi apparatus)
   Genes: Fut9

34. HMR_8301, EC 2.4.1.69
   2 GDP-L-fucose + nLc6Cer -> fucfucgalacglcgalacglcgal14acglcgalgluside heparan sulfate + 2 GDP  (Golgi apparatus)
   Genes: Fut1 or Fut2

35. HMR_8302, EC 2.4.1.40
   fucfucgalacglcgalacglcgal14acglcgalgluside heparan sulfate + 2 UDP-galactose -> galgalfucfucgalacglcgalacglcgal14acglcgalgluside heparan sulfate + 2 UDP  (Golgi apparatus)
   Genes: Abo

36. HMR_8305, EC 2.4.1.-
   nLc6Cer + UDP-N-acetylglucosamine -> nLc7Cer + UDP  (Golgi apparatus)
   Genes: B3gnt2

37. HMR_8306, EC 2.4.1.-
   nLc7Cer + UDP-galactose -> nLc8Cer + UDP  (Golgi apparatus)
   Genes: B3gnt3

38. HMR_8307, EC 2.4.1.-
   GDP-L-fucose + nLc8Cer -> fucgalacglc13galacglcgal14acglcgalgluside heparan sulfate + GDP  (Golgi apparatus)
   Genes: Fut9

39. HMR_8308, EC 2.4.1.-
   fucgalacglc13galacglcgal14acglcgalgluside heparan sulfate + GDP-L-fucose -> fucfucgalacglc13galacglcgal14acglcgalgluside heparan sulfate + GDP  (Golgi apparatus)
   Genes: Fut9

40. HMR_8309, EC 2.4.1.-
   fucfucgalacglc13galacglcgal14acglcgalgluside heparan sulfate + GDP-L-fucose -> fucfucfucgalacglc13galacglcgal14acglcgalgluside heparan sulfate + GDP  (Golgi apparatus)
   Genes: Fut9

41. HMR_8316, EC 2.4.1.150
   nLc6Cer + UDP-N-acetylglucosamine -> G00077 + UDP  (Golgi apparatus)
   Genes: Gcnt2

42. HMR_8317, EC 2.4.1.-
   G00077 [Golgi apparatus] + UDP-galactose [Golgi apparatus] -> iso-nLc8Cer [cytosol] + UDP [Golgi apparatus]
   Genes: B3gnt3

43. HMR_8332, EC 2.4.1.-
   GDP-L-fucose + nLc6Cer -> GDP + V3Fuc-nLc6Cer  (Golgi apparatus)
   Genes: Fut9

44. HMR_8333, EC 2.4.1.-
   GDP-L-fucose + V3Fuc-nLc6Cer -> fucfuc132galacglcgal14acglcgalgluside heparan sulfate + GDP  (Golgi apparatus)
   Genes: Fut9

45. HMR_8334, EC 2.4.1.-
   GDP-L-fucose + nLc6Cer -> GDP + III3Fuc-nLc6Cer  (Golgi apparatus)
   Genes: Fut9

46. HMR_8337, EC 2.4.99.10
   CMP-N-acetylneuraminate + nLc6Cer -> CMP + VI3NeuAc-nLc6Cer  (Golgi apparatus)
   Genes: St3gal6